UDP-N-acetyl-alpha-D-glucosamine biosynthesis in Streptomyces tsukubensis

Class: Nucleotide-sugar biosynthesis. Proteins placed by automatic annotation (unreviewed entries).

Sub-pathway: UDP-N-acetyl-alpha-D-glucosamine from N-acetyl-alpha-D-glucosamine 1-phosphate
Step 1 of 1: UDP-N-acetylglucosamine diphosphorylase (EC 2.7.7.23); glucosamine-1-phosphate N-acetyltransferase (EC 2.3.1.157). Genes: glmU (B1H18_21660, A0A1V4A5U6)
  N-acetyl-alpha-D-glucosamine 1-phosphate + UTP + H(+) = UDP-N-acetyl-alpha-D-glucosamine + diphosphate [RHEA:13509]
  alpha-D-glucosamine 1-phosphate + acetyl-CoA = N-acetyl-alpha-D-glucosamine 1-phosphate + CoA + H(+) [RHEA:13725]
